Pathway: Non-homologous end-joining - Thermosediminibacter oceani
KEGG pathway toc03450
Organism: Thermosediminibacter oceani (Prokaryotes > Bacteria > Clostridia > Thermosediminibacter)
The steps and any description are KEGG's general ones. This genome's genes are matched to them by orthology.
Class: Genetic Information Processing > Replication and repair

Nonhomologous end joining (NHEJ) eliminates DNA double-strand breaks (DSBs) by direct ligation. NHEJ involves binding of the KU heterodimer to double-stranded DNA ends, recruitment of DNA-PKcs (MRX complex in yeast), processing of ends, and recruitment of the DNA ligase IV (LIG4)-XRCC4 complex, which brings about ligation. A recent study shows that bacteria accomplish NHEJ using just two proteins (Ku and DNA ligase), whereas eukaryotes require many factors. NHEJ repairs DSBs at all stages of the cell cycle, bringing about the ligation of two DNA DSBs without the need for sequence homology, and so is error-prone.

Genes:
* Toce_0248: DNA end-binding protein Ku [K10979]
* Toce_0250: DNA polymerase LigD, polymerase domain protein [K01971; EC 6.5.1.1]
* Toce_0249: ATP dependent DNA ligase [K01971; EC 6.5.1.1]
